Isopentenyl diphosphate biosynthesis via mevalonate pathway in Botryotinia calthae

Class: Isoprenoid biosynthesis. Proteins placed by automatic annotation (unreviewed entries).

Sub-pathway: isopentenyl diphosphate from (R)-mevalonate
Step 1 of 3: mevalonate kinase (EC 2.7.1.36). Genes: BOTCAL_0077g00270 (A0A4Y8D8A0)
  (R)-mevalonate + ATP = (R)-5-phosphomevalonate + ADP + H(+) [RHEA:17065]
Step 2 of 3: phosphomevalonate kinase (EC 2.7.4.2). Genes: BOTCAL_0027g00370 (A0A4Y8DGI1)
  (R)-5-phosphomevalonate + ATP = (R)-5-diphosphomevalonate + ADP [RHEA:16341]
Step 3 of 3: diphosphomevalonate decarboxylase (EC 4.1.1.33). Genes: BOTCAL_0116g00210 (A0A4Y8D500)
  (R)-5-diphosphomevalonate + ATP = isopentenyl diphosphate + ADP + CO2 + phosphate [RHEA:23732]
